Mismatch repair - Streptococcus alactolyticus
KEGG pathway sacy03430
Organism: Streptococcus alactolyticus (Prokaryotes > Bacteria > Bacilli > Streptococcus)
The steps and any description are KEGG's general ones. This genome's genes are matched to them by orthology.
Class: Genetic Information Processing > Replication and repair

Genes
* mutS (O6R09_08860): DNA mismatch repair protein MutS [K03555]
* O6R09_07950: endonuclease MutS2 [K07456]
* mutL (O6R09_08855): DNA mismatch repair endonuclease MutL [K03572]
* pcrA (O6R09_04795): DNA helicase PcrA [K03657; EC 5.6.2.4]
* xseA (O6R09_02660): exodeoxyribonuclease VII large subunit [K03601; EC 3.1.11.6]
* O6R09_02665: exodeoxyribonuclease VII small subunit [K03602; EC 3.1.11.6]
* recJ (O6R09_03370): single-stranded-DNA-specific exonuclease RecJ [K07462; EC 3.1.-.-]
* O6R09_07840: single-stranded DNA-binding protein [K03111]
* O6R09_05120: DNA polymerase III subunit alpha [K02337; EC 2.7.7.7]
* O6R09_00965: PolC-type DNA polymerase III [K03763; EC 2.7.7.7]
* dnaN (O6R09_00010): DNA polymerase III subunit beta [K02338; EC 2.7.7.7]
* dnaX (O6R09_03070): DNA polymerase III subunit gamma/tau [K02343; EC 2.7.7.7]
* holA (O6R09_02855): DNA polymerase III subunit delta [K02340; EC 2.7.7.7]
* O6R09_07070: DNA polymerase III subunit delta' [K02341; EC 2.7.7.7]
* O6R09_08070: 3'-5' exonuclease [K02342; EC 2.7.7.7]
* ligA (O6R09_03125): NAD-dependent DNA ligase LigA [K01972; EC 6.5.1.2]
